Organism: Ricinus communis
Source: PlantRegMap (part 2 of 2)
Method: promoter scan with the factor's binding motif, no further support

Genes with the motif in their promoter, continued:
29904.t000128, 29904.t000134, 29904.t000153, 29904.t000160, 29905.t000005, 29905.t000008, 29905.t000009, 29907.t000002, 29907.t000003, 29907.t000004, 29907.t000007, 29907.t000008, 29907.t000015, 29907.t000016, 29907.t000022, 29907.t000026, 29907.t000040, 29908.t000013, 29908.t000020, 29908.t000022, 29908.t000029, 29908.t000041, 29908.t000044, 29908.t000046, 29908.t000058,
29908.t000059, 29908.t000062, 29908.t000067, 29908.t000068, 29908.t000071, 29908.t000073, 29908.t000075, 29908.t000080, 29908.t000091, 29908.t000094, 29908.t000098, 29908.t000106, 29908.t000107, 29908.t000113, 29908.t000121, 29908.t000123, 29908.t000146, 29908.t000149, 29908.t000174, 29908.t000176, 29908.t000180, 29908.t000195, 29908.t000197, 29908.t000208, 29908.t000216,
29908.t000219, 29908.t000224, 29908.t000226, 29908.t000228, 29908.t000234, 29908.t000238, 29908.t000248, 29908.t000249, 29908.t000250, 29908.t000251, 29908.t000252, 29908.t000253, 29908.t000287, 29908.t000291, 29908.t000296, 29908.t000301, 29908.t000302, 29908.t000312, 29908.t000330, 29910.t000023, 29910.t000026, 29910.t000027, 29910.t000030, 29910.t000032, 29910.t000047,
29910.t000048, 29912.t000010, 29912.t000011, 29912.t000012, 29912.t000023, 29912.t000035, 29912.t000038, 29912.t000040, 29912.t000041, 29912.t000048, 29912.t000049, 29912.t000053, 29912.t000055, 29912.t000056, 29912.t000057, 29912.t000060, 29912.t000073, 29912.t000081, 29912.t000084, 29912.t000095, 29912.t000103, 29912.t000107, 29912.t000114, 29912.t000117, 29912.t000130,
29912.t000132, 29912.t000135, 29912.t000146, 29912.t000147, 29912.t000150, 29912.t000157, 29912.t000162, 29912.t000173, 29912.t000183, 29912.t000189, 29912.t000191, 29912.t000195, 29912.t000197, 29912.t000205, 29912.t000217, 29912.t000231, 29912.t000239, 29912.t000240, 29912.t000241, 29912.t000252, 29912.t000253, 29912.t000257, 29912.t000258, 29912.t000284, 29912.t000287,
29912.t000290, 29912.t000297, 29912.t000304, 29912.t000306, 29912.t000307, 29912.t000310, 29912.t000311, 29914.t000001, 29914.t000006, 29914.t000009, 29914.t000010, 29915.t000007, 29915.t000014, 29915.t000016, 29915.t000028, 29916.t000002, 29916.t000009, 29916.t000010, 29916.t000015, 29917.t000006, 29917.t000018, 29917.t000033, 29917.t000036, 29917.t000042, 29917.t000054,
29917.t000061, 29917.t000075, 29917.t000076, 29920.t000004, 29922.t000001, 29922.t000002, 29923.t000015, 29923.t000016, 29923.t000034, 29923.t000042, 29923.t000047, 29924.t000004, 29927.t000008, 29927.t000033, 29927.t000036, 29929.t000004, 29929.t000007, 29929.t000008, 29929.t000010, 29929.t000014, 29929.t000019, 29929.t000034, 29929.t000038, 29929.t000059, 29929.t000067,
29929.t000088, 29929.t000094, 29929.t000100, 29929.t000105, 29929.t000107, 29929.t000111, 29929.t000114, 29929.t000127, 29929.t000137, 29929.t000142, 29929.t000152, 29929.t000153, 29929.t000160, 29929.t000175, 29929.t000180, 29929.t000181, 29929.t000184, 29929.t000185, 29929.t000195, 29929.t000205, 29929.t000229, 29929.t000230, 29929.t000242, 29929.t000243, 29929.t000245,
29929.t000255, 29929.t000281, 29929.t000285, 29929.t000286, 29930.t000014, 29932.t000001, 29932.t000005, 29932.t000019, 29932.t000029, 29933.t000002, 29933.t000003, 29933.t000007, 29933.t000008, 29933.t000020, 29933.t000030, 29933.t000049, 29933.t000052, 29933.t000053, 29933.t000056, 29933.t000070, 29933.t000079, 29933.t000081, 29933.t000085, 29937.t000001, 29937.t000003,
29937.t000008, 29938.t000009, 29938.t000010, 29938.t000020, 29938.t000022, 29938.t000030, 29938.t000031, 29938.t000033, 29939.t000005, 29939.t000007, 29939.t000008, 29939.t000009, 29939.t000011, 29939.t000016, 29939.t000018, 29941.t000008, 29942.t000008, 29942.t000012, 29942.t000014, 29942.t000030, 29942.t000034, 29943.t000008, 29943.t000010, 29943.t000012, 29945.t000005,
29948.t000001, 29948.t000002, 29948.t000018, 29948.t000021, 29948.t000027, 29948.t000030, 29949.t000003, 29950.t000003, 29950.t000004, 29950.t000006, 29950.t000013, 29950.t000014, 29950.t000026, 29950.t000027, 29950.t000029, 29950.t000038, 29950.t000048, 29950.t000050, 29950.t000068, 29951.t000001, 29953.t000009, 29953.t000016, 29953.t000018, 29953.t000019, 29953.t000022,
29955.t000003, 29955.t000004, 29955.t000012, 29955.t000021, 29955.t000022, 29956.t000005, 29957.t000013, 29957.t000020, 29957.t000030, 29957.t000044, 29957.t000049, 29966.t000004, 29966.t000005, 29967.t000001, 29968.t000002, 29968.t000006, 29968.t000008, 29968.t000011, 29968.t000014, 29968.t000015, 29968.t000028, 29968.t000032, 29969.t000007, 29970.t000008, 29970.t000012,
29970.t000013, 29970.t000015, 29970.t000023, 29970.t000031, 29970.t000033, 29970.t000040, 29970.t000042, 29970.t000044, 29970.t000046, 29970.t000049, 29970.t000064, 29973.t000004, 29973.t000009, 29974.t000002, 29974.t000003, 29974.t000008, 29974.t000009, 29974.t000010, 29976.t000019, 29976.t000021, 29976.t000022, 29976.t000024, 29977.t000004, 29977.t000005, 29977.t000008,
29980.t000008, 29981.t000005, 29981.t000010, 29981.t000011, 29981.t000017, 29981.t000020, 29981.t000028, 29983.t000012, 29983.t000019, 29983.t000027, 29983.t000035, 29983.t000037, 29983.t000055, 29983.t000057, 29983.t000060, 29983.t000070, 29983.t000071, 29983.t000077, 29983.t000080, 29983.t000084, 29983.t000086, 29983.t000099, 29983.t000104, 29983.t000127, 29983.t000128,
29983.t000141, 29983.t000142, 29983.t000154, 29983.t000169, 29983.t000176, 29983.t000184, 29983.t000188, 29983.t000189, 29983.t000191, 29983.t000192, 29983.t000198, 29983.t000199, 29983.t000205, 29983.t000206, 29983.t000210, 29986.t000001, 29986.t000010, 29986.t000024, 29986.t000029, 29986.t000032, 29986.t000033, 29986.t000035, 29986.t000039, 29986.t000041, 29986.t000049,
29986.t000057, 29986.t000068, 29986.t000075, 29986.t000084, 29986.t000086, 29988.t000005, 29989.t000024, 29989.t000027, 29990.t000001, 29990.t000011, 29990.t000013, 29990.t000019, 29990.t000021, 29991.t000002, 29991.t000009, 29991.t000016, 29991.t000018, 29991.t000020, 29991.t000028, 29991.t000039, 29991.t000040, 29992.t000003, 29992.t000004, 29992.t000012, 29992.t000015,
29992.t000031, 29993.t000011, 29993.t000020, 29993.t000038, 29993.t000039, 29994.t000002, 29994.t000022, 29996.t000002, 29996.t000007, 29997.t000002, 29999.t000001, 29999.t000006, 30000.t000005, 30000.t000010, 30001.t000004, 30003.t000001, 30003.t000021, 30003.t000023, 30004.t000008, 30004.t000010, 30004.t000011, 30005.t000010, 30005.t000011, 30005.t000022, 30005.t000024,
30005.t000027, 30005.t000036, 30005.t000038, 30005.t000041, 30005.t000048, 30005.t000070, 30006.t000008, 30008.t000013, 30008.t000022, 30008.t000045, 30009.t000001, 30010.t000007, 30012.t000002, 30014.t000009, 30014.t000010, 30014.t000013, 30015.t000003, 30021.t000001, 30022.t000004, 30024.t000002, 30024.t000008, 30024.t000020, 30024.t000026, 30024.t000029, 30024.t000061,
30024.t000062, 30024.t000067, 30025.t000003, 30025.t000010, 30026.t000004, 30026.t000021, 30026.t000027, 30026.t000034, 30026.t000040, 30026.t000051, 30026.t000053, 30026.t000075, 30027.t000010, 30027.t000015, 30027.t000037, 30028.t000009, 30028.t000010, 30028.t000011, 30032.t000002, 30032.t000004, 30032.t000005, 30032.t000012, 30032.t000014, 30032.t000027, 30039.t000005,
30040.t000001, 30040.t000005, 30040.t000009, 30040.t000010, 30041.t000006, 30041.t000008, 30042.t000001, 30042.t000003, 30042.t000012, 30042.t000013, 30042.t000015, 30042.t000019, 30045.t000005, 30045.t000006, 30045.t000018, 30045.t000023, 30046.t000003, 30048.t000001, 30048.t000007, 30048.t000011, 30053.t000001, 30054.t000025, 30054.t000027, 30054.t000030, 30054.t000035,
30054.t000045, 30055.t000007, 30055.t000010, 30055.t000024, 30055.t000028, 30055.t000029, 30055.t000031, 30055.t000043, 30055.t000047, 30055.t000061, 30055.t000064, 30055.t000065, 30055.t000069, 30055.t000070, 30055.t000071, 30055.t000086, 30055.t000094, 30055.t000101, 30055.t000103, 30055.t000104, 30057.t000003, 30057.t000005, 30058.t000004, 30058.t000007, 30059.t000022,
30060.t000009, 30060.t000011, 30060.t000014, 30060.t000019, 30060.t000023, 30060.t000030, 30061.t000003, 30063.t000002, 30063.t000011, 30063.t000043, 30063.t000044, 30063.t000047, 30064.t000005, 30064.t000011, 30064.t000014, 30064.t000017, 30065.t000010, 30065.t000013, 30065.t000022, 30065.t000025, 30065.t000026, 30065.t000030, 30066.t000001, 30066.t000006, 30066.t000009,
30066.t000013, 30066.t000014, 30066.t000015, 30066.t000016, 30066.t000017, 30066.t000021, 30066.t000036, 30066.t000041, 30066.t000042, 30066.t000043, 30068.t000007, 30068.t000009, 30068.t000011, 30068.t000017, 30068.t000018, 30068.t000020, 30068.t000023, 30068.t000033, 30068.t000040, 30068.t000051, 30068.t000059, 30068.t000066, 30068.t000068, 30068.t000083, 30068.t000087,
30068.t000088, 30068.t000105, 30068.t000112, 30068.t000120, 30068.t000121, 30068.t000124, 30068.t000125, 30068.t000133, 30068.t000140, 30068.t000141, 30068.t000155, 30071.t000010, 30071.t000013, 30071.t000020, 30072.t000002, 30072.t000003, 30072.t000007, 30072.t000008, 30072.t000010, 30072.t000012, 30072.t000016, 30072.t000018, 30072.t000033, 30072.t000038, 30072.t000039,
30072.t000044, 30073.t000001, 30073.t000003, 30073.t000005, 30073.t000012, 30073.t000014, 30073.t000015, 30073.t000016, 30073.t000038, 30073.t000043, 30073.t000046, 30073.t000047, 30073.t000049, 30073.t000061, 30073.t000088, 30073.t000090, 30073.t000102, 30073.t000107, 30073.t000109, 30073.t000125, 30074.t000003, 30074.t000025, 30074.t000032, 30074.t000035, 30074.t000038,
30074.t000049, 30074.t000055, 30074.t000059, 30075.t000002, 30075.t000013, 30075.t000017, 30075.t000022, 30075.t000034, 30075.t000042, 30075.t000053, 30075.t000054, 30076.t000001, 30076.t000008, 30076.t000027, 30076.t000041, 30076.t000063, 30076.t000066, 30076.t000074, 30076.t000075, 30076.t000099, 30076.t000115, 30076.t000125, 30076.t000127, 30076.t000143, 30076.t000144,
30076.t000149, 30076.t000150, 30076.t000159, 30076.t000184, 30076.t000187, 30076.t000190, 30076.t000207, 30076.t000210, 30076.t000219, 30076.t000221, 30076.t000237, 30076.t000240, 30076.t000245, 30076.t000249, 30076.t000259, 30076.t000264, 30076.t000270, 30076.t000271, 30078.t000002, 30078.t000026, 30078.t000030, 30078.t000046, 30078.t000049, 30078.t000051, 30078.t000071,
30078.t000077, 30078.t000078, 30078.t000079, 30078.t000081, 30078.t000101, 30078.t000105, 30078.t000108, 30078.t000133, 30078.t000137, 30078.t000147, 30079.t000009, 30079.t000012, 30084.t000005, 30084.t000006, 30084.t000010, 30086.t000001, 30086.t000002, 30086.t000003, 30086.t000009, 30086.t000011, 30089.t000002, 30089.t000004, 30089.t000006, 30089.t000007, 30089.t000022,
30090.t000006, 30090.t000012, 30091.t000005, 30091.t000008, 30093.t000008, 30093.t000009, 30094.t000002, 30094.t000003, 30094.t000010, 30094.t000013, 30094.t000014, 30098.t000010, 30098.t000020, 30099.t000002, 30099.t000051, 30099.t000056, 30099.t000058, 30099.t000059, 30099.t000089, 30099.t000108, 30100.t000002, 30100.t000004, 30101.t000008, 30106.t000011, 30106.t000014,
30106.t000021, 30106.t000022, 30106.t000023, 30108.t000007, 30108.t000008, 30109.t000003, 30109.t000004, 30110.t000011, 30111.t000006, 30111.t000014, 30111.t000023, 30111.t000030, 30111.t000036, 30111.t000038, 30113.t000007, 30113.t000011, 30113.t000020, 30113.t000024, 30114.t000011, 30114.t000020, 30114.t000026, 30114.t000030, 30115.t000012, 30115.t000015, 30115.t000016,
30115.t000019, 30115.t000025, 30115.t000047, 30115.t000049, 30115.t000050, 30115.t000071, 30115.t000081, 30116.t000006, 30116.t000016, 30116.t000019, 30116.t000023, 30120.t000007, 30120.t000013, 30120.t000014, 30120.t000019, 30120.t000024, 30120.t000025, 30122.t000002, 30122.t000004, 30122.t000013, 30125.t000006, 30125.t000011, 30125.t000017, 30128.t000009, 30128.t000010,
30128.t000011, 30128.t000012, 30128.t000027, 30128.t000029, 30128.t000033, 30128.t000036, 30128.t000039, 30128.t000048, 30128.t000051, 30128.t000056, 30128.t000070, 30128.t000071, 30128.t000075, 30128.t000077, 30128.t000078, 30128.t000079, 30128.t000081, 30128.t000102, 30128.t000112, 30128.t000131, 30128.t000141, 30128.t000177, 30128.t000186, 30128.t000199, 30128.t000202,
30128.t000204, 30128.t000208, 30128.t000210, 30128.t000214, 30128.t000215, 30128.t000223, 30128.t000239, 30128.t000252, 30128.t000258, 30128.t000280, 30128.t000288, 30128.t000289, 30128.t000299, 30128.t000306, 30128.t000320, 30128.t000340, 30128.t000343, 30128.t000346, 30128.t000349, 30128.t000350, 30128.t000353, 30128.t000376, 30128.t000379, 30128.t000390, 30128.t000396,
30128.t000399, 30128.t000400, 30128.t000404, 30128.t000410, 30128.t000416, 30128.t000438, 30128.t000447, 30128.t000452, 30128.t000453, 30128.t000455, 30128.t000462, 30128.t000463, 30128.t000464, 30128.t000468, 30128.t000470, 30128.t000494, 30128.t000498, 30128.t000499, 30128.t000506, 30128.t000508, 30128.t000512, 30129.t000004, 30129.t000005, 30129.t000024, 30130.t000014,
30131.t000004, 30131.t000006, 30131.t000008, 30131.t000020, 30131.t000024, 30131.t000025, 30131.t000029, 30131.t000033, 30131.t000037, 30131.t000038, 30131.t000045, 30131.t000067, 30131.t000068, 30131.t000072, 30131.t000082, 30131.t000087, 30131.t000095, 30131.t000096, 30131.t000115, 30131.t000123, 30131.t000125, 30131.t000126, 30131.t000141, 30131.t000144, 30131.t000145,
30131.t000151, 30131.t000154, 30131.t000155, 30131.t000161, 30131.t000170, 30131.t000175, 30131.t000177, 30131.t000179, 30131.t000194, 30131.t000196, 30131.t000214, 30131.t000222, 30131.t000224, 30131.t000225, 30131.t000229, 30131.t000255, 30131.t000257, 30131.t000259, 30131.t000260, 30131.t000275, 30131.t000276, 30131.t000281, 30131.t000287, 30131.t000290, 30131.t000317,
30131.t000329, 30131.t000343, 30131.t000349, 30131.t000353, 30131.t000358, 30131.t000364, 30131.t000365, 30131.t000371, 30131.t000379, 30131.t000382, 30131.t000386, 30131.t000396, 30131.t000397, 30131.t000400, 30131.t000404, 30131.t000405, 30131.t000415, 30131.t000416, 30131.t000419, 30131.t000425, 30131.t000436, 30131.t000444, 30131.t000446, 30133.t000004, 30133.t000005,
30133.t000006, 30133.t000008, 30136.t000011, 30136.t000030, 30136.t000034, 30136.t000049, 30136.t000050, 30137.t000001, 30137.t000002, 30137.t000014, 30138.t000007, 30138.t000010, 30138.t000012, 30138.t000016, 30138.t000017, 30138.t000023, 30138.t000029, 30138.t000047, 30138.t000089, 30138.t000094, 30138.t000104, 30138.t000106, 30138.t000111, 30138.t000126, 30138.t000132,
30138.t000135, 30138.t000144, 30138.t000151, 30138.t000155, 30138.t000157, 30138.t000182, 30138.t000195, 30138.t000202, 30138.t000205, 30138.t000208, 30138.t000212, 30138.t000220, 30138.t000221, 30138.t000222, 30138.t000232, 30138.t000238, 30138.t000243, 30138.t000245, 30138.t000247, 30138.t000252, 30142.t000017, 30142.t000019, 30142.t000024, 30142.t000025, 30143.t000013,
30143.t000014, 30143.t000016, 30143.t000026, 30143.t000033, 30143.t000035, 30143.t000038, 30146.t000003, 30146.t000014, 30146.t000018, 30146.t000036, 30146.t000049, 30146.t000055, 30146.t000066, 30146.t000074, 30146.t000083, 30146.t000087, 30146.t000095, 30146.t000096, 30146.t000104, 30146.t000111, 30146.t000117, 30146.t000119, 30146.t000121, 30146.t000168, 30146.t000171,
30146.t000172, 30146.t000179, 30146.t000191, 30146.t000193, 30146.t000197, 30146.t000199, 30146.t000200, 30147.t000007, 30147.t000011, 30147.t000027, 30147.t000033, 30147.t000045, 30147.t000077, 30147.t000080, 30147.t000088, 30147.t000095, 30147.t000100, 30147.t000103, 30147.t000109, 30147.t000116, 30147.t000118, 30147.t000126, 30147.t000130, 30147.t000132, 30147.t000144,
30147.t000145, 30147.t000154, 30147.t000155, 30147.t000158, 30147.t000172, 30147.t000175, 30147.t000179, 30147.t000186, 30147.t000187, 30147.t000190, 30147.t000193, 30147.t000197, 30147.t000199, 30147.t000207, 30147.t000208, 30147.t000223, 30147.t000225, 30147.t000233, 30147.t000238, 30147.t000249, 30147.t000254, 30147.t000262, 30147.t000270, 30147.t000276, 30147.t000281,
30147.t000285, 30147.t000287, 30147.t000288, 30147.t000292, 30147.t000301, 30147.t000309, 30147.t000316, 30147.t000325, 30147.t000334, 30147.t000339, 30147.t000340, 30147.t000342, 30147.t000346, 30147.t000354, 30147.t000370, 30147.t000382, 30147.t000415, 30147.t000422, 30147.t000437, 30147.t000445, 30147.t000457, 30147.t000485, 30147.t000492, 30147.t000499, 30147.t000507,
30147.t000510, 30147.t000517, 30147.t000522, 30147.t000524, 30147.t000534, 30147.t000538, 30147.t000554, 30147.t000560, 30147.t000563, 30147.t000572, 30147.t000582, 30147.t000585, 30147.t000586, 30147.t000602, 30147.t000611, 30147.t000614, 30147.t000619, 30147.t000626, 30147.t000636, 30147.t000651, 30147.t000652, 30147.t000656, 30147.t000678, 30147.t000686, 30147.t000695,
30147.t000697, 30147.t000701, 30147.t000703, 30147.t000711, 30147.t000712, 30147.t000714, 30147.t000743, 30147.t000744, 30147.t000747, 30147.t000758, 30147.t000762, 30147.t000770, 30147.t000774, 30147.t000782, 30147.t000785, 30147.t000797, 30147.t000806, 30147.t000807, 30147.t000810, 30148.t000004, 30148.t000005, 30148.t000006, 30148.t000039, 30148.t000045, 30148.t000049,
30148.t000063, 30148.t000065, 30148.t000069, 30148.t000072, 30148.t000075, 30148.t000078, 30148.t000081, 30148.t000086, 30149.t000005, 30150.t000016, 30150.t000021, 30150.t000023, 30152.t000002, 30152.t000004, 30152.t000005, 30152.t000012, 30152.t000019, 30152.t000023, 30152.t000025, 30152.t000030, 30152.t000033, 30152.t000034, 30152.t000050, 30152.t000062, 30152.t000064,
30154.t000009, 30154.t000027, 30154.t000030, 30154.t000031, 30154.t000033, 30155.t000007, 30155.t000010, 30155.t000011, 30155.t000013, 30155.t000023, 30155.t000024, 30155.t000026, 30155.t000039, 30155.t000040, 30155.t000041, 30156.t000002, 30156.t000005, 30156.t000006, 30156.t000019, 30156.t000021, 30156.t000031, 30156.t000032, 30156.t000035, 30156.t000036, 30156.t000045,
30156.t000052, 30156.t000063, 30157.t000004, 30157.t000010, 30157.t000014, 30157.t000019, 30158.t000003, 30158.t000009, 30160.t000002, 30162.t000021, 30162.t000028, 30162.t000029, 30162.t000030, 30162.t000035, 30162.t000048, 30162.t000050, 30165.t000002, 30167.t000005, 30167.t000019, 30169.t000006, 30169.t000007, 30169.t000024, 30169.t000031, 30169.t000036, 30169.t000044,
30169.t000048, 30169.t000055, 30169.t000066, 30169.t000068, 30169.t000100, 30169.t000110, 30169.t000112, 30169.t000120, 30169.t000124, 30169.t000130, 30169.t000135, 30169.t000155, 30169.t000158, 30169.t000159, 30169.t000172, 30169.t000176, 30169.t000178, 30169.t000184, 30169.t000187, 30169.t000193, 30169.t000206, 30169.t000213, 30169.t000214, 30169.t000219, 30169.t000221,
30169.t000235, 30169.t000243, 30169.t000248, 30169.t000250, 30169.t000266, 30169.t000268, 30169.t000273, 30169.t000276, 30169.t000303, 30169.t000310, 30169.t000330, 30169.t000339, 30169.t000351, 30169.t000353, 30169.t000364, 30169.t000373, 30169.t000374, 30169.t000379, 30169.t000380, 30169.t000381, 30169.t000388, 30169.t000389, 30169.t000412, 30169.t000414, 30169.t000416,
30170.t000002, 30170.t000017, 30170.t000020, 30170.t000022, 30170.t000026, 30170.t000027, 30170.t000029, 30170.t000033, 30170.t000035, 30170.t000045, 30170.t000047, 30170.t000049, 30170.t000051, 30170.t000076, 30170.t000087, 30170.t000089, 30170.t000107, 30170.t000110, 30170.t000111, 30170.t000121, 30170.t000122, 30170.t000123, 30170.t000137, 30170.t000148, 30170.t000155,
30170.t000157, 30170.t000159, 30170.t000164, 30170.t000173, 30170.t000175, 30170.t000176, 30170.t000177, 30170.t000178, 30170.t000180, 30170.t000184, 30170.t000205, 30170.t000213, 30170.t000223, 30170.t000229, 30170.t000237, 30170.t000255, 30170.t000284, 30170.t000287, 30170.t000288, 30170.t000291, 30170.t000302, 30170.t000320, 30170.t000338, 30170.t000341, 30170.t000346,
30170.t000353, 30170.t000359, 30170.t000365, 30170.t000369, 30170.t000370, 30170.t000382, 30170.t000384, 30170.t000425, 30170.t000431, 30170.t000432, 30170.t000433, 30170.t000447, 30170.t000448, 30170.t000452, 30170.t000458, 30170.t000466, 30170.t000472, 30170.t000473, 30170.t000475, 30170.t000476, 30170.t000487, 30170.t000488, 30170.t000501, 30170.t000513, 30170.t000520,
30170.t000521, 30170.t000537, 30170.t000543, 30170.t000547, 30170.t000552, 30170.t000553, 30170.t000557, 30170.t000558, 30170.t000559, 30170.t000565, 30170.t000572, 30170.t000575, 30170.t000598, 30170.t000601, 30170.t000602, 30170.t000607, 30170.t000615, 30170.t000629, 30170.t000638, 30170.t000646, 30170.t000650, 30170.t000652, 30170.t000659, 30170.t000662, 30170.t000671,
30170.t000677, 30170.t000689, 30170.t000690, 30170.t000692, 30170.t000694, 30170.t000718, 30170.t000729, 30170.t000738, 30170.t000742, 30170.t000746, 30170.t000753, 30170.t000754, 30170.t000759, 30170.t000775, 30170.t000776, 30170.t000791, 30170.t000792, 30171.t000004, 30171.t000007, 30171.t000008, 30171.t000009, 30171.t000012, 30171.t000017, 30172.t000002, 30174.t000004,
30174.t000015, 30174.t000020, 30174.t000023, 30174.t000045, 30174.t000050, 30174.t000052, 30174.t000086, 30174.t000089, 30174.t000094, 30174.t000115, 30174.t000121, 30174.t000123, 30174.t000130, 30174.t000149, 30174.t000156, 30174.t000167, 30174.t000169, 30174.t000172, 30174.t000173, 30174.t000177, 30174.t000179, 30174.t000188, 30174.t000195, 30174.t000207, 30174.t000209,
30174.t000211, 30174.t000214, 30174.t000220, 30174.t000222, 30174.t000225, 30174.t000237, 30174.t000241, 30174.t000247, 30174.t000253, 30174.t000254, 30174.t000256, 30174.t000270, 30174.t000274, 30174.t000276, 30174.t000283, 30174.t000290, 30174.t000294, 30174.t000297, 30174.t000307, 30174.t000308, 30174.t000312, 30174.t000334, 30174.t000335, 30174.t000336, 30174.t000341,
30174.t000353, 30174.t000362, 30174.t000365, 30174.t000372, 30174.t000373, 30174.t000404, 30174.t000406, 30174.t000432, 30174.t000446, 30174.t000453, 30174.t000455, 30174.t000477, 30174.t000484, 30174.t000491, 30174.t000492, 30174.t000495, 30174.t000501, 30174.t000503, 30174.t000512, 30174.t000529, 30174.t000532, 30174.t000533, 30174.t000535, 30174.t000536, 30174.t000543,
30174.t000555, 30174.t000563, 30178.t000001, 30178.t000006, 30178.t000018, 30178.t000022, 30178.t000030, 30178.t000034, 30178.t000039, 30178.t000040, 30178.t000042, 30179.t000004, 30179.t000010, 30179.t000012, 30180.t000001, 30180.t000007, 30180.t000018, 30180.t000027, 30180.t000030, 30180.t000054, 30180.t000060, 30181.t000001, 30182.t000004, 30182.t000006, 30183.t000021,
30183.t000022, 30183.t000039, 30184.t000013, 30184.t000015, 30185.t000036, 30186.t000006, 30186.t000015, 30186.t000026, 30186.t000027, 30189.t000022, 30189.t000023, 30189.t000026, 30189.t000029, 30189.t000031, 30189.t000032, 30189.t000040, 30190.t000002, 30190.t000012, 30190.t000014, 30190.t000017, 30190.t000025, 30190.t000028, 30190.t000044, 30190.t000045, 30190.t000048,
30190.t000059, 30190.t000071, 30190.t000076, 30190.t000082, 30190.t000083, 30190.t000087, 30190.t000093, 30190.t000098, 30190.t000103, 30190.t000107, 30190.t000110, 30190.t000117, 30190.t000127, 30190.t000131, 30190.t000133, 30190.t000139, 30190.t000144, 30190.t000149, 30190.t000158, 30190.t000160, 30190.t000163, 30190.t000187, 30190.t000188, 30190.t000203, 30190.t000212,
30190.t000216, 30190.t000228, 30190.t000234, 30190.t000257, 30190.t000264, 30190.t000265, 30190.t000266, 30190.t000267, 30190.t000270, 30190.t000271, 30190.t000275, 30190.t000280, 30190.t000284, 30190.t000287, 30190.t000289, 30190.t000296, 30190.t000323, 30190.t000329, 30190.t000332, 30190.t000358, 30190.t000377, 30190.t000384, 30190.t000388, 30190.t000397, 30190.t000429,
30190.t000441, 30190.t000458, 30190.t000468, 30190.t000470, 30190.t000478, 30190.t000493, 30190.t000500, 30190.t000525, 30190.t000544, 30190.t000546, 30190.t000553, 30190.t000554, 30190.t000566, 30190.t000581, 30190.t000587, 30192.t000004, 30192.t000007, 30193.t000005, 30193.t000006, 30198.t000003, 30198.t000011, 30198.t000014, 30198.t000018, 30200.t000003, 30200.t000011,
30200.t000016, 30200.t000018, 30202.t000006, 30202.t000008, 30202.t000010, 30202.t000012, 30204.t000008, 30204.t000030, 30204.t000031, 30204.t000034, 30204.t000040, 30204.t000053, 30204.t000065, 30204.t000070, 30204.t000072, 30204.t000095, 30205.t000017, 30205.t000021, 30205.t000029, 30205.t000031, 30205.t000041, 30205.t000046, 30205.t000050, 30206.t000013, 30206.t000017,
30206.t000019, 30206.t000025, 30206.t000027, 30206.t000029, 30209.t000008, 30209.t000015, 30209.t000019, 30213.t000005, 30213.t000006, 30213.t000008, 30213.t000014, 30217.t000010, 30217.t000011, 30217.t000016, 30221.t000001, 30221.t000002, 30221.t000006, 30221.t000008, 30221.t000021, 30221.t000022, 30221.t000023, 30221.t000025, 30221.t000030, 30221.t000033, 30221.t000041,
30221.t000043, 30225.t000002, 30225.t000009, 30225.t000021, 30225.t000036, 30225.t000037, 30225.t000039, 30225.t000042, 30225.t000046, 30226.t000003, 30226.t000021, 30226.t000026, 30226.t000038, 30226.t000042, 30226.t000044, 30226.t000077, 30265.t000002, 30327.t000001, 30350.t000001, 30353.t000001, 30377.t000001, 30377.t000002, 30381.t000001, 30388.t000002, 30409.t000001,
30493.t000001, 30560.t000001, 30643.t000001, 30645.t000001, 30651.t000001, 30662.t000001, 30685.t000002, 30730.t000001, 30733.t000001, 30766.t000001, 30818.t000002, 30827.t000001, 30827.t000002, 30833.t000001, 30892.t000001, 30892.t000002, 30901.t000002, 30994.t000001, 31028.t000001, 31049.t000001, 31083.t000003, 31136.t000002, 31136.t000003, 31177.t000002, 31200.t000001,
31303.t000001, 31309.t000001, 31343.t000001, 31343.t000002, 31422.t000002, 31468.t000001, 31518.t000002, 31531.t000001, 31561.t000002, 31618.t000002, 31618.t000003, 31700.t000001, 31773.t000001, 31773.t000002, 31781.t000001, 31820.t000001, 31825.t000001, 31885.t000001, 31926.t000001, 31967.t000002, 31968.t000001, 31969.t000002, 32313.t000001, 32353.t000002, 32354.t000001,
32372.t000001, 32382.t000002, 32382.t000004, 32480.t000001, 32496.t000003, 32507.t000001, 32775.t000002, 32791.t000001, 32866.t000001, 32892.t000002, 32909.t000001, 32909.t000002, 32944.t000001, 33064.t000001, 33124.t000001, 33128.t000002, 33144.t000002, 33305.t000002, 33321.t000001, 33333.t000001, 33333.t000002, 33384.t000001, 33407.t000001, 33407.t000002, 33414.t000002,
33458.t000002, 33463.t000001, 33463.t000002, 33499.t000001, 33504.t000001, 33526.t000002, 33527.t000002, 33566.t000002, 33569.t000001, 33569.t000002, 33618.t000001, 33652.t000001, 33874.t000001, 33880.t000001, 33901.t000001, 33925.t000001, 33960.t000001, 33987.t000001, 34013.t000002, 34034.t000002, 34041.t000001, 34172.t000002, 34172.t000003, 34330.t000002, 34387.t000001,
34387.t000002, 34387.t000003, 34404.t000002, 34424.t000002, 34425.t000001, 34453.t000002, 34675.t000001, 34676.t000001, 34739.t000002, 34826.t000002, 34898.t000001, 34920.t000002, 34920.t000003, 34952.t000001, 35002.t000002, 35033.t000001, 35073.t000002, 35093.t000001, 35102.t000001, 35107.t000001, 35107.t000002, 35149.t000002, 35193.t000001, 35209.t000001, 35209.t000002,
35220.t000002, 35220.t000003, 35404.t000002, 35458.t000001, 35486.t000003, 35534.t000001, 35543.t000001, 35547.t000001, 35690.t000001, 35734.t000001, 35753.t000001, 35859.t000001, 35899.t000002, 35908.t000002, 35958.t000001, 35983.t000001, 36057.t000001, 36227.t000001, 36421.t000001, 36421.t000002, 36467.t000001, 36501.t000001, 37160.t000001, 37380.t000001, 37501.t000001,
37501.t000002, 37784.t000001, 37798.t000001, 37812.t000002, 37812.t000003, 38343.t000001, 38489.t000001, 38660.t000001, 38781.t000001, 38858.t000001, 39251.t000002, 39367.t000001, 39482.t000002, 39578.t000001, 39578.t000002, 40142.t000003, 40155.t000001, 40162.t000001, 40173.t000001, 40709.t000001, 41202.t000001, 41347.t000001, 41347.t000002, 41424.t000001, 41571.t000002,
41909.t000001, 41929.t000001, 42068.t000001, 42494.t000001, 42631.t000001, 42789.t000001, 43042.t000001, 43345.t000001, 43345.t000002, 43471.t000001, 43540.t000002, 43808.t000002, 44030.t000001, 44090.t000001, 44090.t000002, 44157.t000001, 44876.t000001, 44978.t000001, 45136.t000001, 45136.t000002, 45457.t000001, 45950.t000002, 46032.t000001, 46308.t000001, 46546.t000001,
46574.t000002, 46574.t000004, 46608.t000001, 46618.t000001, 46741.t000001, 46741.t000002, 46825.t000001, 47581.t000001, 48038.t000001, 48092.t000001, 48140.t000001, 48267.t000002, 48304.t000001, 48391.t000001, 48455.t000001, 48565.t000001, 48646.t000001, 48774.t000001, 49026.t000001, 49163.t000001, 49490.t000001, 49539.t000001, 49623.t000001, 49681.t000003, 49899.t000001,
50110.t000001, 50272.t000002, 50352.t000001, 50352.t000002, 50826.t000002, 51108.t000001, 51128.t000001, 51309.t000004, 51353.t000001, 51390.t000001, 51536.t000002, 51598.t000002, 52154.t000001, 52387.t000001, 52471.t000002, 52526.t000003, 52611.t000001, 52611.t000002, 52614.t000001, 52798.t000002, 52913.t000001, 53094.t000002, 53289.t000001, 53535.t000001, 53615.t000001,
53810.t000001, 54039.t000001, 54179.t000002, 54230.t000001, 54332.t000002, 54388.t000001, 54388.t000002, 54792.t000001, 54931.t000001, 54938.t000001, 55077.t000001, 55459.t000001, 55479.t000002, 55481.t000001, 55556.t000002, 55556.t000003, 55703.t000001, 55768.t000002, 55768.t000004, 56011.t000001, 56141.t000001, 56427.t000001, 56427.t000002, 56434.t000001, 56611.t000002,
56774.t000001, 56826.t000002, 56861.t000001, 57372.t000001, 57372.t000002, 57442.t000001, 57690.t000001, 57794.t000002, 57982.t000001, 58022.t000001, 58083.t000005, 58083.t000007, 58160.t000001, 58237.t000001, 58259.t000002, 58479.t000001, 58722.t000001, 58916.t000002, 59297.t000001, 59334.t000002, 59435.t000001, 59552.t000001, 59644.t000001, 59950.t000001, 60030.t000001,
60103.t000001, 60627.t00001

Regulon: 29967.t000004 targets
